Proline degradation in Slackia heliotrinireducens DSM 20476

Genome GCF_000023885.1 (Actinomycetota); 1 of 2 orthologous groups present.

- AdhE, Succinate-semialdehyde dehydrogenase (COG1012; EC 1.2.1.16): SHEL_RS02710 (WP_012797720.1, 478 aa), SHEL_RS11875 (WP_012799525.1, 471 aa)
Not found in this genome: PutA (COG0506)
